Chorismate biosynthesis in Tepidamorphus gemmatus

Class: Metabolic intermediate biosynthesis. Proteins placed by automatic annotation (unreviewed entries).

Sub-pathway: chorismate from D-erythrose 4-phosphate and phosphoenolpyruvate
Step 2 of 7: 3-dehydroquinate synthase (EC 4.2.3.4). Genes: aroB (EDC22_11244, A0A4R3LYS3)
  7-phospho-2-dehydro-3-deoxy-D-arabino-heptonate = 3-dehydroquinate + phosphate [RHEA:21968]
Step 3 of 7: 3-dehydroquinate dehydratase (EC 4.2.1.10). Genes: aroQ (EDC22_105245, A0A4R3MAV9), aroQ (EDC22_104364, A0A4R3MDH5)
  3-dehydroquinate = 3-dehydroshikimate + H2O [RHEA:21096]
Step 4 of 7: shikimate dehydrogenase (NADP(+)) (EC 1.1.1.25). Genes: aroE (EDC22_103214, A0A4R3MEH3)
  shikimate + NADP(+) = 3-dehydroshikimate + NADPH + H(+) [RHEA:17737]
Step 5 of 7: shikimate kinase (EC 2.7.1.71). Genes: aroK (EDC22_11245, A0A4R3M3W8)
  shikimate + ATP = 3-phosphoshikimate + ADP + H(+) [RHEA:13121]
Step 6 of 7: 3-phosphoshikimate 1-carboxyvinyltransferase (EC 2.5.1.19). Genes: aroA (EDC22_105190, A0A4R3MAT0)
  3-phosphoshikimate + phosphoenolpyruvate = 5-O-(1-carboxyvinyl)-3-phosphoshikimate + phosphate [RHEA:21256]
Step 7 of 7: chorismate synthase (EC 4.2.3.5). Genes: aroC (EDC22_107137, A0A4R3M7H4)
  5-O-(1-carboxyvinyl)-3-phosphoshikimate = chorismate + phosphate [RHEA:21020]
